Purine nucleoside salvage in Kinneretia aquatilis

Class: Purine metabolism. Proteins placed by automatic annotation (unreviewed entries).

Other members. Genes: C1O66_06000 (A0A2N8KUK5)
